Organism: Evansella cellulosilytica DSM 2522. Proteins placed by automatic annotation (unreviewed entries).

Sub-pathway: spermidine from putrescine
Step 1 of 1: spermidine synthase (EC 2.5.1.16). Genes: speE (Bcell_4125, E6TY33)
  S-adenosyl 3-(methylsulfanyl)propylamine + putrescine = S-methyl-5'-thioadenosine + spermidine + H(+) [RHEA:12721]

Pathway: spermidine biosynthesis (amine and polyamine biosynthesis) in Evansella cellulosilytica DSM 2522.
